# Glycerolipid metabolism - Bifidobacterium thermophilum
KEGG pathway btp00561
Organism: Bifidobacterium thermophilum (Prokaryotes > Bacteria > Actinomycetota > Bifidobacterium)
Derived from the reference map by orthology, which does not show that the pathway is active here.
Class: Metabolism > Lipid metabolism

Reactions
  1-Acyl-sn-glycerol 3-phosphate => Phosphatidate. Phosphatidate + CoA <=> 1-Acyl-sn-glycerol 3-phosphate + Acyl-CoA (R02241, EC 2.3.1.51). Catalysed by 1-acyl-sn-glycerol-3-phosphate acyltransferase: D805_0733.
  sn-Glycerol 3-phosphate => Glycerol. sn-Glycerol 3-phosphate + H2O <=> Glycerol + Orthophosphate (R00841, EC 3.1.3.21). Catalysed by glycerol-1-phosphatase: D805_1750.
  1,2-Diacyl-sn-glycerol => 3-D-Glucosyl-1,2-diacylglycerol. UDP-glucose + 1,2-Diacyl-sn-glycerol <=> UDP + 3-D-Glucosyl-1,2-diacylglycerol (R02689, EC 2.4.1.336). Catalysed by 1,2-diacylglycerol 3-beta-glucosyltransferase: D805_1342.
  Digalactosyl-diacylglycerol => 1,2-Diacyl-3-beta-D-galactosyl-sn-glycerol. Digalactosyl-diacylglycerol + H2O <=> 1,2-Diacyl-3-beta-D-galactosyl-sn-glycerol + D-Galactose (R04470, EC 3.2.1.22). Catalysed by alpha-galactosidase: D805_1815.
  D-Glycerate => 2-Phospho-D-glycerate. D-Glycerate + ATP <=> 2-Phospho-D-glycerate + ADP (R08572, EC 2.7.1.165). Catalysed by glycerate 2-kinase: D805_0506.
